L-threonine biosynthesis in Paramuribaculum intestinale

Class: Amino-acid biosynthesis. Proteins placed by automatic annotation (unreviewed entries).

Sub-pathway: L-threonine from L-aspartate
Step 1 of 5: aspartate kinase (EC 2.7.2.4). Genes: C5O25_00425 (A0A2V1J389)
  L-aspartate + ATP = 4-phospho-L-aspartate + ADP [RHEA:23776]
Step 1 of 5: aspartate kinase (EC 2.7.2.4); homoserine dehydrogenase (EC 1.1.1.3). Genes: C5O25_00230 (A0A2V1J2X2)
  L-aspartate + ATP = 4-phospho-L-aspartate + ADP [RHEA:23776]
  L-homoserine + NAD(+) = L-aspartate 4-semialdehyde + NADH + H(+) [RHEA:15757]
  L-homoserine + NADP(+) = L-aspartate 4-semialdehyde + NADPH + H(+) [RHEA:15761]
Step 2 of 5: aspartate-semialdehyde dehydrogenase (EC 1.2.1.11). Genes: asd (C5O25_08065, A0A2V1IRM7)
  L-aspartate 4-semialdehyde + phosphate + NADP(+) = 4-phospho-L-aspartate + NADPH + H(+) [RHEA:24284]
